Organism: Solanum tuberosum
Source: MapMan bin assignment (Mercator4 v7, UniTato)

Genes assigned to this bin (1):
- Soltu.DM.11G000240

MapMan bin: RNA homeostasis > plastidial mRNA homeostasis > stability factor *(SVR7)
Identifier: 16.4.9
Parent bin: RNA homeostasis > plastidial mRNA homeostasis
